LPS lipid A biosynthesis in Cysteiniphilum litorale

Class: Bacterial outer membrane biogenesis. Proteins placed by automatic annotation (unreviewed entries).

Member: glucosamine-1-phosphate N-acetyltransferase (EC 2.3.1.157); UDP-N-acetylglucosamine diphosphorylase (EC 2.7.7.23). Genes: glmU (GCM10010995_02760, A0A8J3E7S9)
  alpha-D-glucosamine 1-phosphate + acetyl-CoA = N-acetyl-alpha-D-glucosamine 1-phosphate + CoA + H(+) [RHEA:13725]
  N-acetyl-alpha-D-glucosamine 1-phosphate + UTP + H(+) = UDP-N-acetyl-alpha-D-glucosamine + diphosphate [RHEA:13509]
Member: UDP-3-O-(3-hydroxymyristoyl)glucosamine N-acyltransferase (EC 2.3.1.191). Genes: lpxD2 (GCM10010995_12560, A0A8J3E959)
  a UDP-3-O-[(3R)-3-hydroxyacyl]-alpha-D-glucosamine + a (3R)-hydroxyacyl-[ACP] = a UDP-2-N,3-O-bis[(3R)-3-hydroxyacyl]-alpha-D-glucosamine + holo-[ACP] + H(+) [RHEA:53836]
Member: lipid-A-disaccharide synthase (EC 2.4.1.182). Genes: lpxB (GCM10010995_12590, A0A8J2Z4E4)
  a lipid X + a UDP-2-N,3-O-bis[(3R)-3-hydroxyacyl]-alpha-D-glucosamine = a lipid A disaccharide + UDP + H(+) [RHEA:67828]
